Organism: Hordeum vulgare
Source: MapMan bin assignment (PLAZA 5.0)

Genes assigned to this bin (1):
- Horvu_MOREX_3H01G501400

MapMan bin: Protein modification > phosphorylation > protein aspartate phosphatase superfamily > FCP phosphatase families > subcluster J phosphatase
Identifier: 18.4.26.1.8
Parent bin: Protein modification > phosphorylation > protein aspartate phosphatase superfamily > FCP phosphatase families
